menaquinol-13 biosynthesis in Hypericibacter adhaerens
Subsystem of Hypericibacter-adhaerens (paromita98/RECONSTRUCTION-OF-GENOME-SCALE-METABOLIC-MODEL), a genome-scale metabolic model of Hypericibacter adhaerens. It holds 3 reactions and 1 gene.

- S-Adenosyl-L-methionine + Demethylphylloquinone => H+ + S-Adenosyl-homocysteine + Vitamin K1 in the cytosol. rxn04674 (EC 2.1.1.163), encoded by NZ_CP042582_1_5861516_5860770.
- S-Adenosyl-L-methionine + 2-Demethylmenaquinol 8 => H+ + S-Adenosyl-homocysteine + Menaquinol 8 in the cytosol. S-adenosylmethione:2-demthylmenaquinole methyltransferase (menaquinone 8) (EC 2.1.1.163), encoded by NZ_CP042582_1_5861516_5860770.
- S-Adenosyl-L-methionine + 2-[(2E,6E,10E,14E,18E)-3,7,11,15,19,23-hexamethyltetracosa-2,6,10,14,18,22-hexaen-1-yl]naphthalene-1,4-diol => H+ + S-Adenosyl-homocysteine + Menaquinol6 in the cytosol. RXN-9220 (EC 2.1.1.163), encoded by NZ_CP042582_1_5861516_5860770.